Pathway: Aminobenzoate degradation - Niabella defluvii
KEGG pathway ndf00627
Organism: Niabella defluvii (Prokaryotes > Bacteria > Bacteroidota > Niabella)
Genes are placed on KEGG's reference pathway by orthology. The organism may not use every step.
Only part of this genome's gene assignments is listed here.
Class: Metabolism > Xenobiotics biodegradation and metabolism

[Reactions]
- Benzoyl phosphate => Benzoate. Benzoyl phosphate + H2O <=> Benzoate + Orthophosphate (R01421, EC 3.6.1.7). Catalysed by acylphosphatase: KRR40_29860.
